# Vasopressin-regulated water reabsorption - Gracilinanus agilis (agile gracile opossum)
KEGG pathway gas04962
Organism: Gracilinanus agilis (agile gracile opossum) (Eukaryotes > Animals > Mammals > Didelphimorphia)
Projected from a reference pathway through KEGG orthologs, so not all of it need apply to this organism.
Class: Organismal Systems > Excretory system

[Interactions and regulation (reference wiring, genes placed by orthology)]
- VAMP2 binds STX4.
- AVP/123251391 [AVP]/123251430 [AVP] activates AVPR2.
- AVPR2 activates GNAS.
- GNAS activates ADCY6/ADCY3/ADCY9.
- ADCY6/ADCY3/ADCY9 activates 3',5'-Cyclic AMP.
- 3',5'-Cyclic AMP activates PRKACA/PRKACB/123254019 [PKA].
- PRKACA/PRKACB/123254019 [PKA] activates ARHGDIG group (ARHGDIG, ARHGDIA, ARHGDIB, 123231536 [ARHGDI]) and CREB1 group (CREB1, CREB3, CREB3L3, CREB3L4, CREB3L2, CREB3L1).
- PRKACA/PRKACB/123254019 [PKA] activates AQP2 by phosphorylation.
- CREB1 group induces expression of AQP2.

[Genes]
- AVPR2 (123253397): arginine vasopressin receptor 2 [K04228]
- PRKACA (123232104): cAMP-dependent protein kinase catalytic subunit alpha [K04345; EC 2.7.11.11]
- PRKACB (123247653): cAMP-dependent protein kinase catalytic subunit beta isoform X1 [K04345; EC 2.7.11.11]
- 123254019: cAMP-dependent protein kinase catalytic subunit alpha [K04345; EC 2.7.11.11]
- GNAS (123237154): guanine nucleotide-binding protein G(s) subunit alpha isoform X1 [K04632]
- DCTN1 (123252928): dynactin 1 [K04648]
- 123251391: vasopressin-neurophysin 2-like [K05242]
- AVP (123251420): vasopressin-neurophysin 2-copeptin [K05242]
- 123251430: vasopressin-neurophysin 2-like [K05242]
- CREB1 (123242713): cyclic AMP-responsive element-binding protein 1 isoform X1 [K05870]
- NSF (123247159): vesicle-fusing ATPase [K06027; EC 3.6.4.6]
- RAB5A (123248760): ras-related protein Rab-5A [K07887]
- RAB5B (123248752): ras-related protein Rab-5B [K07888]
- RAB5C (123247994): ras-related protein Rab-5C [K07889]
- RAB11A (123236136): ras-related protein Rab-11A [K07904]
- RAB11B (123244344): ras-related protein Rab-11B [K07905]
- ADCY3 (123235004): adenylate cyclase type 3 isoform X1 [K08043; EC 4.6.1.1]
- ADCY6 (123250524): adenylate cyclase type 6 [K08046; EC 4.6.1.1]
- ADCY9 (123231736): adenylate cyclase type 9 isoform X1 [K08049; EC 4.6.1.1]
- CREB3 (123232395): cyclic AMP-responsive element-binding protein 3 [K09048]
- CREB3L3 (123242984): cyclic AMP-responsive element-binding protein 3-like protein 3 isoform X1 [K09048]
- CREB3L4 (123247071): LOW QUALITY PROTEIN: cyclic AMP-responsive element-binding protein 3-like protein 4 [K09048]
- CREB3L2 (123249476): cyclic AMP-responsive element-binding protein 3-like protein 2 [K09048]
- CREB3L1 (123252575): cyclic AMP-responsive element-binding protein 3-like protein 1 [K09048]
- AQP2 (123248665): aquaporin-2 [K09865]
- AQP4 (123231739): aquaporin-4 isoform X1 [K09866]
- AQP3 (123231303): aquaporin-3 [K09876]
- DYNC1H1 (123237601): cytoplasmic dynein 1 heavy chain 1 [K10413]
- DYNC2H1 (123241011): cytoplasmic dynein 2 heavy chain 1 isoform X1 [K10414]
- DYNC1I2 (123242213): dynein cytoplasmic 1 intermediate chain [K10415]
- 123249262: dynein cytoplasmic 1 intermediate chain [K10415]
- DYNC1LI2 (123236803): dynein cytoplasmic 1 light intermediate chain [K10416]
- DYNC1LI1 (123250733): dynein cytoplasmic 1 light intermediate chain [K10416]
- DYNC2LI1 (123234695): cytoplasmic dynein 2 light intermediate chain 1 [K10417]
- 123238841: dynein light chain 1, cytoplasmic-like [K10418]
- DYNLL2 (123244505): dynein light chain 2, cytoplasmic [K10418]
- DYNLL1 (123245128): dynein light chain 1, cytoplasmic [K10418]
- DCTN2 (123250434): dynactin 2 [K10424]
- DCTN4 (123237529): dynactin 4 [K10426]
- DCTN5 (123232478): dynactin 5 [K10427]
- DCTN6 (123250998): dynactin 6 [K10428]
- ARHGDIG (123230949): rho GDP-dissociation inhibitor 3 [K12462]
- 123231536: rho GDP-dissociation inhibitor 1 isoform X1 [K12462]
- ARHGDIA (123244470): rho GDP-dissociation inhibitor 1 [K12462]
- ARHGDIB (123250030): rho GDP-dissociation inhibitor 2 [K12462]
- STX4 (123231146): syntaxin-4 isoform X1 [K13502]
- VAMP2 (123244157): vesicle-associated membrane protein 2 [K13504]
